# RNA polymerase - Komagataeibacter sucrofermentans
KEGG pathway ksu03020
Organism: Komagataeibacter sucrofermentans (Prokaryotes > Bacteria > Alphaproteobacteria > Komagataeibacter)
The steps and any description are KEGG's general ones. This genome's genes are matched to them by orthology.
Class: Genetic Information Processing > Transcription

Genes
rpoB (ACM0P6_06215): (GenBank) DNA-directed RNA polymerase subunit beta [K03043; EC 2.7.7.6]
rpoC (ACM0P6_06210): (GenBank) DNA-directed RNA polymerase subunit beta' [K03046; EC 2.7.7.6]
ACM0P6_06065: DNA-directed RNA polymerase subunit alpha [K03040; EC 2.7.7.6]
rpoZ (ACM0P6_12660): (GenBank) DNA-directed RNA polymerase subunit omega [K03060; EC 2.7.7.6]
